L-tryptophan biosynthesis in Nitrincola iocasae

Class: Amino-acid biosynthesis. Proteins placed by automatic annotation (unreviewed entries).

Sub-pathway: L-tryptophan from chorismate
Step 2 of 5: anthranilate phosphoribosyltransferase (EC 2.4.2.18). Genes: trpD (F5I99_03280, A0A5J6LAS5)
  N-(5-phospho-beta-D-ribosyl)anthranilate + diphosphate = 5-phospho-alpha-D-ribose 1-diphosphate + anthranilate [RHEA:11768]
Step 3 of 5: phosphoribosylanthranilate isomerase (EC 5.3.1.24). Genes: trpF (F5I99_10955, A0A5J6LF74)
  N-(5-phospho-beta-D-ribosyl)anthranilate = 1-(2-carboxyphenylamino)-1-deoxy-D-ribulose 5-phosphate [RHEA:21540]
Step 4 of 5: indole-3-glycerol-phosphate synthase (EC 4.1.1.48). Genes: trpC (F5I99_03285, A0A5J6LBB6)
  1-(2-carboxyphenylamino)-1-deoxy-D-ribulose 5-phosphate + H(+) = (1S,2R)-1-C-(indol-3-yl)glycerol 3-phosphate + CO2 + H2O [RHEA:23476]
Step 5 of 5: tryptophan synthase (EC 4.2.1.20). Genes: trpB (F5I99_05965, A0A5J6LCP4), trpA (F5I99_10945, A0A5J6LE66), trpB (F5I99_10950, A0A5J6LEG4)
  (1S,2R)-1-C-(indol-3-yl)glycerol 3-phosphate + L-serine = D-glyceraldehyde 3-phosphate + L-tryptophan + H2O [RHEA:10532]
